NADPH repair (eukaryotes) in Dictyota dichotoma
Subsystem of 16bestgem Dictyota dichotoma MALE, a genome-scale metabolic model of Dictyota dichotoma. It holds 4 reactions and 5 genes.

1. RXN-20456
   NADPH + H2O -> (R)-NADPHX  (cytosol)

2. (6R)-6beta-hydroxy-1,4,5,6-tetrahydronicotinamide-adenine-dinucleotide-phosphate 6-epimerase
   (R)-NADPHX -> (S)-NADPHX  (cytosol)
   Genes: (D_dichotoma_M_contig36_12118_1) or (D_dichotoma_M_contig641_17357_1) or (D_dichotoma_M_contig106_550_1) or (D_dichotoma_M_contig945_20167_1 and D_dichotoma_M_contig106_550_1)

3. (6S)-6beta-hydroxy-1,4,5,6-tetrahydronicotinamide-adenine-dinucleotide-phosphate hydro-lyase (ATP-hydrolysing; NADPH-forming)
   ATP + (S)-NADPHX -> NADPH + ADP + phosphate + H+  (cytosol)
   Genes: D_dichotoma_M_contig2269_7604_1

4. RXN-20457
   NADPH + H2O -> (S)-NADPHX  (cytosol)